Organism: Chenopodium quinoa
Source: MapMan bin assignment (MapMan store resource 546)

SKP1-CUL1-FBX (SCF) E3 ligase (175):
aur62000176-ra aur62000211-ra aur62000734-ra aur62000819-ra aur62001351-ra aur62001466-ra aur62001910-ra aur62001987-ra aur62002348-ra aur62002696-ra aur62002965-ra aur62002980-ra aur62003332-ra aur62003708-ra aur62003715-ra aur62003817-ra aur62003898-ra aur62003931-ra aur62004347-ra aur62004365-ra aur62004432-ra aur62004467-ra aur62004516-ra aur62005152-ra aur62005231-ra
aur62005813-ra aur62006173-ra aur62006191-ra aur62006214-ra aur62006299-ra aur62006557-ra aur62007671-ra aur62007773-ra aur62007786-ra aur62008196-ra aur62008740-ra aur62009054-ra aur62009272-ra aur62009461-ra aur62009763-ra aur62009903-ra aur62009999-ra aur62010297-ra aur62010298-ra aur62010482-ra aur62010787-ra aur62011435-ra aur62011487-ra aur62011940-ra aur62012551-ra
aur62012552-ra aur62012800-ra aur62012801-ra aur62012987-ra aur62013027-ra aur62013463-ra aur62013898-ra aur62013899-ra aur62013900-ra aur62013920-ra aur62013922-ra aur62013923-ra aur62013924-ra aur62013925-ra aur62014328-ra aur62014647-ra aur62014756-ra aur62015025-ra aur62015026-ra aur62015948-ra aur62016246-ra aur62016898-ra aur62016933-ra aur62017534-ra aur62017536-ra
aur62017781-ra aur62018019-ra aur62018153-ra aur62018266-ra aur62018267-ra aur62018268-ra aur62018269-ra aur62018270-ra aur62018271-ra aur62018292-ra aur62018293-ra aur62018356-ra aur62018834-ra aur62018835-ra aur62018950-ra aur62019071-ra aur62019384-ra aur62019478-ra aur62019783-ra aur62021081-ra aur62021154-ra aur62021229-ra aur62021486-ra aur62021589-ra aur62021851-ra
aur62021852-ra aur62021853-ra aur62022433-ra aur62022553-ra aur62022574-ra aur62022639-ra aur62022738-ra aur62022778-ra aur62023143-ra aur62023483-ra aur62023842-ra aur62025340-ra aur62025341-ra aur62025653-ra aur62026344-ra aur62026588-ra aur62026845-ra aur62027025-ra aur62027655-ra aur62027797-ra aur62028342-ra aur62028344-ra aur62028536-ra aur62028685-ra aur62028931-ra
aur62029230-ra aur62029512-ra aur62029583-ra aur62029626-ra aur62030153-ra aur62030306-ra aur62030411-ra aur62030733-ra aur62030867-ra aur62030948-ra aur62031339-ra aur62031450-ra aur62031568-ra aur62032255-ra aur62032769-ra aur62032772-ra aur62032803-ra aur62033493-ra aur62034170-ra aur62035454-ra aur62036157-ra aur62036179-ra aur62036180-ra aur62036234-ra aur62036689-ra
aur62036692-ra aur62036695-ra aur62036696-ra aur62037031-ra aur62037202-ra aur62037203-ra aur62038247-ra aur62038854-ra aur62039089-ra aur62039090-ra aur62039091-ra aur62039095-ra aur62039096-ra aur62039710-ra aur62039834-ra aur62040420-ra aur62041832-ra aur62042565-ra aur62042960-ra aur62043067-ra aur62043627-ra aur62043629-ra aur62043631-ra aur62043633-ra aur62043665-ra

CUL3-BTB E3 ligase (41):
aur62001253-ra, aur62001599-ra, aur62002432-ra, aur62002628-ra, aur62003983-ra, aur62003992-ra, aur62003996-ra, aur62004436-ra, aur62005763-ra, aur62007697-ra, aur62008911-ra, aur62010791-ra, aur62012139-ra, aur62012337-ra, aur62012898-ra, aur62013445-ra, aur62014330-ra, aur62017164-ra, aur62019073-ra, aur62019786-ra, aur62020180-ra, aur62022501-ra, aur62022981-ra, aur62023512-ra, aur62023756-ra,
aur62024809-ra, aur62025755-ra, aur62027122-ra, aur62028585-ra, aur62028794-ra, aur62030045-ra, aur62030046-ra, aur62031799-ra, aur62032411-ra, aur62034667-ra, aur62035640-ra, aur62038711-ra, aur62040250-ra, aur62040254-ra, aur62040266-ra, aur62040696-ra

CUL4-DDB1 E3 ligase (23):
aur62042762-ra, aur62012768-ra, aur62015122-ra, aur62010003-ra, aur62030195-ra, aur62023494-ra, aur62019009-ra, aur62017583-ra, aur62025425-ra, aur62019802-ra, aur62004454-ra, aur62038212-ra, aur62042468-ra, aur62010805-ra, aur62040508-ra, aur62030094-ra, aur62008815-ra, aur62012991-ra, aur62021890-ra, aur62019429-ra, aur62002747-ra, aur62039206-ra, aur62027850-ra

MapMan bin: Protein homeostasis > ubiquitin-proteasome system > ubiquitin-fold protein conjugation > Cullin-based ubiquitylation complexes
Identifier: 19.2.2.8
Parent bin: Protein homeostasis > ubiquitin-proteasome system > ubiquitin-fold protein conjugation
Child terms with annotated genes: Protein homeostasis > ubiquitin-proteasome system > ubiquitin-fold protein conjugation > Cullin-based ubiquitylation complexes > SKP1-CUL1-FBX (SCF) E3 ubiquitin ligase complexes (175); Protein homeostasis > ubiquitin-proteasome system > ubiquitin-fold protein conjugation > Cullin-based ubiquitylation complexes > CUL3-BTB E3 ubiquitin ligase complexes (41); Protein homeostasis > ubiquitin-proteasome system > ubiquitin-fold protein conjugation > Cullin-based ubiquitylation complexes > CUL4-DDB1 E3 ubiquitin ligase complexes (23)
